Carnitine biosynthesis in Podarcis muralis

Class: Amine and polyamine biosynthesis. Proteins placed by automatic annotation (unreviewed entries).

Member: trimethyllysine dioxygenase (EC 1.14.11.8). Genes: TMLHE (A0A670K402)
  N(6),N(6),N(6)-trimethyl-L-lysine + 2-oxoglutarate + O2 = (3S)-3-hydroxy-N(6),N(6),N(6)-trimethyl-L-lysine + succinate + CO2 [RHEA:14181]
Member: gamma-butyrobetaine dioxygenase (EC 1.14.11.1). Genes: BBOX1 (A0A670IHE3)
  4-(trimethylamino)butanoate + 2-oxoglutarate + O2 = carnitine + succinate + CO2 [RHEA:24028]
